alpha-Linolenic acid metabolism - Diaphorobacter nitroreducens
KEGG pathway dpy00592
Organism: Diaphorobacter nitroreducens (Prokaryotes > Bacteria > Betaproteobacteria > Diaphorobacter)
The steps and any description are KEGG's general ones. This genome's genes are matched to them by orthology.
Class: Metabolism > Lipid metabolism

## Reactions
3-Oxo-OPC8-CoA => OPC6-CoA. OPC6-CoA + Acetyl-CoA <=> CoA + 3-Oxo-OPC8-CoA (R07891, EC 2.3.1.16). Catalysed by acetyl-CoA acyltransferase: BA022_12000, BA022_14325.
3-Oxo-OPC6-CoA => OPC4-CoA. OPC4-CoA + Acetyl-CoA <=> CoA + 3-Oxo-OPC6-CoA (R07895, EC 2.3.1.16). Catalysed by acetyl-CoA acyltransferase: BA022_12000, BA022_14325.
3-Oxo-OPC4-CoA => (+)-7-Isojasmonic acid CoA. (+)-7-Isojasmonic acid CoA + Acetyl-CoA <=> CoA + 3-Oxo-OPC4-CoA (R07899, EC 2.3.1.16). Catalysed by acetyl-CoA acyltransferase: BA022_12000, BA022_14325.
Phosphatidylcholine => (9Z,12Z,15Z)-Octadecatrienoic acid. Phosphatidylcholine + H2O <=> 1-Acyl-sn-glycero-3-phosphocholine + (9Z,12Z,15Z)-Octadecatrienoic acid (R07859, EC 3.1.1.4). Catalysed by phospholipase A1/A2: BA022_16670.
Phosphatidylcholine => (9Z,12Z,15Z)-Octadecatrienoic acid. Phosphatidylcholine + H2O <=> 2-Acyl-sn-glycero-3-phosphocholine + (9Z,12Z,15Z)-Octadecatrienoic acid (R07860, EC 3.1.1.32). Catalysed by phospholipase A1/A2: BA022_16670.
